# Cytoskeleton organisation > actin and tubulin folding > Prefoldin co-chaperone complex

Organism: Lolium perenne
Source: MapMan bin assignment (PLAZA 5.0)

Cytoskeleton organisation > actin and tubulin folding > Prefoldin co-chaperone complex > component PFD1 (1):
V3.Lp_chr3_0G12870

Cytoskeleton organisation > actin and tubulin folding > Prefoldin co-chaperone complex > component PFD2 (2):
- V3.Lp_chr3_0G17524
- V3.Lp_chr4_0G15366

Cytoskeleton organisation > actin and tubulin folding > Prefoldin co-chaperone complex > component PFD3 (1):
V3.Lp_chr5_0G4092

Cytoskeleton organisation > actin and tubulin folding > Prefoldin co-chaperone complex > component PFD4 (1):
V3.Lp_chr4_0G9372

Cytoskeleton organisation > actin and tubulin folding > Prefoldin co-chaperone complex > component PFD5 (1):
V3.Lp_chr1_0G8850

Cytoskeleton organisation > actin and tubulin folding > Prefoldin co-chaperone complex > component PFD6 (1):
V3.Lp_chr6_0G8528

Identifier: 20.3.2
Parent bin: Cytoskeleton organisation > actin and tubulin folding
Child terms with annotated genes: Cytoskeleton organisation > actin and tubulin folding > Prefoldin co-chaperone complex > component PFD1 (1); Cytoskeleton organisation > actin and tubulin folding > Prefoldin co-chaperone complex > component PFD2 (2); Cytoskeleton organisation > actin and tubulin folding > Prefoldin co-chaperone complex > component PFD3 (1); Cytoskeleton organisation > actin and tubulin folding > Prefoldin co-chaperone complex > component PFD4 (1); Cytoskeleton organisation > actin and tubulin folding > Prefoldin co-chaperone complex > component PFD5 (1); Cytoskeleton organisation > actin and tubulin folding > Prefoldin co-chaperone complex > component PFD6 (1)
